Isopentenyl diphosphate biosynthesis via DXP pathway in Erythrobacter sanguineus

Class: Isoprenoid biosynthesis. Proteins placed by automatic annotation (unreviewed entries).

Sub-pathway: isopentenyl diphosphate from 1-deoxy-D-xylulose 5-phosphate
Step 1 of 6: 1-deoxy-D-xylulose-5-phosphate reductoisomerase (EC 1.1.1.267). Genes: dxr (SAMN02745193_01346, A0A1M7SB55)
  2-C-methyl-D-erythritol 4-phosphate + NADP(+) = 1-deoxy-D-xylulose 5-phosphate + NADPH + H(+) [RHEA:13717]
Step 3 of 6: 4-(cytidine 5'-diphospho)-2-C-methyl-D-erythritol kinase (EC 2.7.1.148). Genes: ispE (SAMN02745193_00962, A0A1M7S5B3)
  4-CDP-2-C-methyl-D-erythritol + ATP = 4-CDP-2-C-methyl-D-erythritol 2-phosphate + ADP + H(+) [RHEA:18437]
Step 4 of 6: 2-C-methyl-D-erythritol 2,4-cyclodiphosphate synthase (EC 4.6.1.12); 2-C-methyl-D-erythritol 4-phosphate cytidylyltransferase (EC 2.7.7.60). Genes: ispDF (SAMN02745193_01071, A0A1M7S6B6)
  4-CDP-2-C-methyl-D-erythritol 2-phosphate = 2-C-methyl-D-erythritol 2,4-cyclic diphosphate + CMP [RHEA:23864]
  2-C-methyl-D-erythritol 4-phosphate + CTP + H(+) = 4-CDP-2-C-methyl-D-erythritol + diphosphate [RHEA:13429]
Step 5 of 6: (E)-4-hydroxy-3-methylbut-2-enyl-diphosphate synthase (flavodoxin) (EC 1.17.7.3). Genes: ispG (SAMN02745193_02251, A0A1M7SSJ7)
  (2E)-4-hydroxy-3-methylbut-2-enyl diphosphate + oxidized [flavodoxin] + H2O + 2 H(+) = 2-C-methyl-D-erythritol 2,4-cyclic diphosphate + reduced [flavodoxin] [RHEA:43604]
Step 6 of 6: 4-hydroxy-3-methylbut-2-enyl diphosphate reductase (EC 1.17.7.4). Genes: ispH (SAMN02745193_01502, A0A1M7SDY2)
  dimethylallyl diphosphate + 2 oxidized [2Fe-2S]-[ferredoxin] + H2O = (2E)-4-hydroxy-3-methylbut-2-enyl diphosphate + 2 reduced [2Fe-2S]-[ferredoxin] + 2 H(+) [RHEA:24825]
  isopentenyl diphosphate + 2 oxidized [2Fe-2S]-[ferredoxin] + H2O = (2E)-4-hydroxy-3-methylbut-2-enyl diphosphate + 2 reduced [2Fe-2S]-[ferredoxin] + 2 H(+) [RHEA:24488]
